pyrimidine deoxyribonucleosides salvage

Organism: Capsicum annuum
Source: CannuumCyc enzyme list, placed on PMN pathways by enzyme name (computationally predicted pathway/genome database)

Steps:
1. H+ + H2O + 2'-deoxycytidine => 2'-deoxyuridine + ammonium (EC 3.5.4.5; CYTIDEAM-RXN)
   enzyme: deoxycytidine deaminase, encoded by CA06g27650, CA04g19910
2. 2'-deoxyuridine + ATP => H+ + dUMP + ADP (EC 2.7.1.145, 2.7.1.21; DURIDKI-RXN)
   no enzyme is linked to this step in the database
3. a 5,10-methylenetetrahydrofolate + dUMP => dTMP + a 7,8-dihydrofolate (EC 2.1.1.45; THYMIDYLATESYN-RXN)
   enzyme: thymidylate synthase, encoded by CA01g05190
4. thymidine + ATP => H+ + dTMP + ADP (EC 2.7.1.145, 2.7.1.21; THYKI-RXN)
   enzyme: thymidine kinase, encoded by CA12g00720, CA09g14000
5. 2'-deoxycytidine + a nucleoside triphosphate => dCMP + a nucleoside diphosphate + H+ (EC 2.7.1.74; DEOXYCYTIDINE-KINASE-RXN)
   enzyme: 2'-deoxycytidine kinase, encoded by CA04g09230, CA06g15020
   follows step 1

Genes (7): CA06g27650, CA04g19910, CA01g05190, CA12g00720, CA09g14000, CA04g09230, CA06g15020

Identifier: PWY-7199
Pathway class: Pyrimidine Nucleotide Salvage
Part of: superpathway of pyrimidine deoxyribonucleoside salvage
Linked pathways: dTMP -> pyrimidine deoxyribonucleotide phosphorylation; dCMP -> pyrimidine deoxyribonucleotide phosphorylation
Evidence in the reference record: computational

Summary (from the reference record of this pathway):
General Background Deoxyribonucleotides are synthesised de novo at the diphosphate level through reduction of the 2’-hydroxyl group of the corresponding ribonucleotides (see pyrimidine deoxyribonucleotides de novo biosynthesis I). This reduction is mediated by the key enzyme ribonucleoside-diphosphate reductase. The de novo synthesis of ribonucleotides is very expensive, and organisms have adapted to salvage potential precursors from their environment. Since nucleotides can not be imported into the cell due to the negative charge of the phosphate groups, salvage is limited to free bases and nucleosides. Salvage is very important for many types of organisms and cells. It has been shown that in quiescent or terminally differentiated mammalian cells, resting in the G0 phase, ribonucleotide reductase is not produced due to a block during transcription and the cells rely on salvage for deoxyribonucleotides for DNA repair [PMID 3044582, 1696835]. Similarly, the salvage pathway is the sole provider of deoxyribonucleotides to be used in DNA repair or mitochondrial DNA replication in G1 cells. Studies with the plant Arabidopsis thaliana showed that uracil salvage is necessary for early development [PMID 19563437] and that uridine salvage plays a crucial role in photoassimilate allocation and partioning [PMID 21828290]. The deoxyribonucleosides enter through the cell membrane by facilitated diffusion via a low affinity, high capacity, non-concentrative nucleoside carrier protein with a wide specificity, possessed by almost all animal cells [PMID 3048401]. The next step in the salvage pathway is the phosphorylation of the nucleosides to monophosphates. Once phosphorylation occurs, the nucleotides are trapped intracellularly due to their negative charge. About This Pathway Deoxyribonucleoside kinases salvage deoxyribonucleosides by phosphorylating them at the 5' position. The key enzymes in the salvage of pyrimidine deoxyribonucleosides are thymidine kinase (EC 2.7.1.21) (which also phosphorylates deoxyuridine) and deoxycytidine kinase (EC 2.7.1.74). This salvage pathway is well characterized in bacteria [PMID 402352], mammals [PMID 7494863], and plants [PMID 22897443]. Mammalian cells contain both of these kinases. In humans deoxycytidine kinase is encoded by the DCK gene, while two isozymes, encoded by TK1 and TK2, catalyze thymidine kinase activity [PMID 6281270, 8380161]. Arabidopsis thaliana posseses two thymidine kinase genes (TK1a and TK1b), and a broad substrate range deoxynucleoside kinase encoded by a single DNK gene that can phosphorylate both 2'-deoxyuridine and 2'-deoxycytidine [PMID 22897443]. Most eubacteria also employ this salvage pathway. However, some organisms, including Escherichia coli and Salmonella enterica enterica serovar Typhi, lack the enzyme that phosphorylates deoxycytidine. The yeast Saccharomyces cerevisiae does not have any deoxyribonucleoside kinases, and thus does not possess this pathway. In addition to these two kinases, the pathway also shows how 2'-deoxycytidine can be salvaged for the synthesis of deoxythymidine nucleotides. This is enabled by deamination to 2'-deoxyuridine, followed by phosphorylation by thymidine kinase to form dUMP. The latter can be converted directly to dTMP by the action of thymidylate synthase (EC 2.1.1.45).
